# Biosynthesis of various plant secondary metabolites - Methylocystis echinoides
KEGG pathway meci00999
Organism: Methylocystis echinoides (Prokaryotes > Bacteria > Alphaproteobacteria > Methylocystis)
Derived from the reference map by orthology, which does not show that the pathway is active here.
Only part of this genome's gene assignments is listed here.
Class: Metabolism > Biosynthesis of other secondary metabolites

Reactions:
  L-Methionine => S-Adenosyl-L-methionine. Orthophosphate + Diphosphate + S-Adenosyl-L-methionine <=> ATP + L-Methionine + H2O (R00177, EC 2.5.1.6). Catalysed by S-adenosylmethionine synthetase: metK (RVU70_10050), metK (RVU70_14800).
